Acat2l1
Organism: Rattus norvegicus (translated from human by orthology)
Evidence: text mining, prediction, high-throughput screens or automatic expansion of pathway diagrams; not curated as such by hand
Identifier: D3ZKB6

Text-mined or predicted regulation:
- E2f4 regulates transcription of Acat2l1 [HTRIdb, PAZAR, DoRothEA confidence D; PMID 17531812]
- Srebf1 (Sterol regulatory element-binding protein 1) induces transcription of Acat2l1 [ENCODE-proximal, TFactS, DoRothEA confidence D; PMID 12145168]
- Transcription factors without a cited paper, each regulates transcription of Acat2l1: Ets1, Fos, Foxa1, Tfap2c, Zfp263 [PAZAR, DoRothEA confidence D]; Srebf2 [ENCODE-proximal]